23S rRNA modification in Vibrio cholerae O1 biovar El Tor N16961

Genome GCF_000006745.1 (Gammaproteobacteria); 9 of 12 orthologous groups present.

- RlmE, 23S rRNA U2552 (ribose-2'-O)-methylase RlmE/FtsJ (COG0293; EC 2.1.1.166): VC_RS03215 (WP_000043220.1, 209 aa)
- RlmF, 23S rRNA A1618 N6-methylase RlmF (COG3129; EC 2.1.1.181): VC_RS07820 (WP_001095833.1, 362 aa)
- RlmH, 23S rRNA pseudoU1915 N3-methylase RlmH (COG1576; EC 2.1.1.177): VC_RS04715 (WP_000701620.1, 156 aa)
- RlmJ, 23S rRNA A2030 N6-methylase RlmJ (COG2961; EC 2.1.1.266): VC_RS00925 (WP_000954212.1, 279 aa)
- RlmK, 23S rRNA G2069 N7-methylase RlmK or C1962 C5-methylase RlmI (COG1092; EC 2.1.1.264): VC_RS06580 (WP_000186581.1, 397 aa), VC_RS07200 (WP_001077794.1, 708 aa)
- RlmL, 23S rRNA G2445 N2-methylase RlmL (COG0116; EC 2.1.1.173): VC_RS07200 (WP_001077794.1, 708 aa)
- RlmN, 23S rRNA A2503 and tRNA A37 adenine C2-methylase RlmN (COG0820; EC 2.1.1.192): VC_RS03795 (WP_000206068.1, 373 aa)
- RlhA, 23S rRNA C2501 and tRNA U34 5'-hydroxylation protein RlhA/YrrN/YrrO (COG0826): VC_RS03300 (WP_000872504.1, 292 aa), VC_RS03305 (WP_000421327.1, 337 aa), VC_RS03620 (WP_000211023.1, 466 aa)
- RluA, 23S rRNA- or tRNA-specific pseudouridine synthase RluA (COG0564; EC 5.4.99.28;EC 5.4.99.29): VC_RS03565 (WP_000941107.1, 324 aa), VC_RS04400 (WP_000890132.1, 244 aa), VC_RS08070 (WP_000459686.1, 235 aa), VC_RS09765 (WP_001002871.1, 315 aa), VC_RS12095 (WP_001251798.1, 245 aa), VC_RS13865 (WP_001275247.1, 559 aa)
Not found in this genome: RlmM (COG2933), MrnC (COG1939), YhaM (COG3481)
